AMP biosynthesis via salvage pathway in Intestinimonas butyriciproducens

Class: Purine metabolism. Proteins placed by automatic annotation (unreviewed entries).

Sub-pathway: AMP from ADP
Step 1 of 1: adenylate kinase (EC 2.7.4.3). Genes: adk (IB211_03024c, A0A0S2W8E9)
  AMP + ATP = 2 ADP [RHEA:12973]
